# Solute transport > primary active transport > P-type ATPase superfamily

Organism: Calamus simplicifolius
Source: MapMan bin assignment (PLAZA 5.0)

Solute transport > primary active transport > P-type ATPase superfamily > P1 family (20):
CALSI_Maker00050784, CALSI_Maker00038929, CALSI_Maker00017167, CALSI_Maker00030882, CALSI_Maker00020421, CALSI_Maker00038926, CALSI_Maker00007740, CALSI_Maker00023605, CALSI_Maker00031788, CALSI_Maker00023308, CALSI_Maker00024078, CALSI_Maker00016881, CALSI_Maker00019402, CALSI_Maker00048436, CALSI_Maker00045934, CALSI_Maker00008488, CALSI_Maker00007756, CALSI_Maker00040135, CALSI_Maker00019715, CALSI_Maker00006131

Solute transport > primary active transport > P-type ATPase superfamily > P2 family (21):
CALSI_Maker00000547, CALSI_Maker00001542, CALSI_Maker00005116, CALSI_Maker00005897, CALSI_Maker00009621, CALSI_Maker00010659, CALSI_Maker00010671, CALSI_Maker00012082, CALSI_Maker00013260, CALSI_Maker00019448, CALSI_Maker00020060, CALSI_Maker00020071, CALSI_Maker00023894, CALSI_Maker00029652, CALSI_Maker00033405, CALSI_Maker00036171, CALSI_Maker00037539, CALSI_Maker00038841, CALSI_Maker00038845, CALSI_Maker00040867, CALSI_Maker00047248

Solute transport > primary active transport > P-type ATPase superfamily > P3 family (11):
CALSI_Maker00000763, CALSI_Maker00001291, CALSI_Maker00009090, CALSI_Maker00010259, CALSI_Maker00020334, CALSI_Maker00030956, CALSI_Maker00032073, CALSI_Maker00034912, CALSI_Maker00037865, CALSI_Maker00044455, CALSI_Maker00044546

Solute transport > primary active transport > P-type ATPase superfamily > P4 family (31):
CALSI_Maker00000507 CALSI_Maker00001101 CALSI_Maker00004889 CALSI_Maker00005416 CALSI_Maker00010217 CALSI_Maker00011168 CALSI_Maker00011265 CALSI_Maker00012419 CALSI_Maker00014435 CALSI_Maker00014539 CALSI_Maker00015968 CALSI_Maker00016556 CALSI_Maker00016725 CALSI_Maker00020008 CALSI_Maker00022530 CALSI_Maker00022749 CALSI_Maker00023319 CALSI_Maker00026510 CALSI_Maker00029058 CALSI_Maker00032633 CALSI_Maker00032706 CALSI_Maker00035159 CALSI_Maker00036518 CALSI_Maker00036668 CALSI_Maker00037058
CALSI_Maker00039654 CALSI_Maker00039989 CALSI_Maker00041090 CALSI_Maker00042300 CALSI_Maker00042332 CALSI_Maker00043054

Solute transport > primary active transport > P-type ATPase superfamily > P5 family (1):
CALSI_Maker00013504

Identifier: 24.1.2
Parent bin: Solute transport > primary active transport
Child terms with annotated genes: Solute transport > primary active transport > P-type ATPase superfamily > P1 family (20); Solute transport > primary active transport > P-type ATPase superfamily > P2 family (21); Solute transport > primary active transport > P-type ATPase superfamily > P3 family (11); Solute transport > primary active transport > P-type ATPase superfamily > P4 family (31); Solute transport > primary active transport > P-type ATPase superfamily > P5 family (1)
